Organism: Caulobacter endophyticus. Proteins placed by automatic annotation (unreviewed entries).

Member: preQ1 synthase (EC 1.7.1.13). Genes: queF (DDF67_18550, A0A2T9JMG8)
  7-aminomethyl-7-carbaguanine + 2 NADP(+) = 7-cyano-7-carbaguanine + 2 NADPH + 3 H(+) [RHEA:13409]
Member: tRNA-guanosine(34) preQ1 transglycosylase (EC 2.4.2.29). Genes: tgt (DDF67_00825, A0A2T9KDY3)
  7-aminomethyl-7-carbaguanine + guanosine(34) in tRNA = 7-aminomethyl-7-carbaguanosine(34) in tRNA + guanine [RHEA:24104]
Member: S-adenosylmethionine:tRNA ribosyltransferase-isomerase (EC 2.4.99.17). Genes: queA (DDF67_00820, A0A2T9KDK3)
  7-aminomethyl-7-carbaguanosine(34) in tRNA + S-adenosyl-L-methionine = epoxyqueuosine(34) in tRNA + adenine + L-methionine + 2 H(+) [RHEA:32155]
Member: epoxyqueuosine reductase (EC 1.17.99.6). Genes: queG (DDF67_17325, A0A2T9JQI2)
  epoxyqueuosine(34) in tRNA + AH2 = queuosine(34) in tRNA + A + H2O [RHEA:32159]

Pathway: tRNA-queuosine biosynthesis (trna modification) in Caulobacter endophyticus.
